L-valine biosynthesis in Microbacterium hatanonis

Class: Amino-acid biosynthesis. Proteins placed by automatic annotation (unreviewed entries).

Sub-pathway: L-valine from pyruvate
Step 1 of 4: acetolactate synthase (EC 2.2.1.6). Genes: FVP77_08025 (A0A5C8I2V5), ilvN (FVP77_08020, A0A5C8I549)
  2 pyruvate + H(+) = (2S)-2-acetolactate + CO2 [RHEA:25249]
Step 2 of 4: ketol-acid reductoisomerase (NADP(+)) (EC 1.1.1.86); ketol-acid reductoisomerase [NAD(P)(+)] (EC 1.1.1.383). Genes: ilvC (FVP77_08015, A0A5C8I592)
  (2R)-2,3-dihydroxy-3-methylbutanoate + NADP(+) = (2S)-2-acetolactate + NADPH + H(+) [RHEA:22068]
  (2R,3R)-2,3-dihydroxy-3-methylpentanoate + NADP(+) = (S)-2-ethyl-2-hydroxy-3-oxobutanoate + NADPH + H(+) [RHEA:13493]
Step 3 of 4: dihydroxy-acid dehydratase (EC 4.2.1.9). Genes: ilvD (FVP77_08030, A0A5C8I622)
  (2R,3R)-2,3-dihydroxy-3-methylpentanoate = (S)-3-methyl-2-oxopentanoate + H2O [RHEA:27694]
  (2R)-2,3-dihydroxy-3-methylbutanoate = 3-methyl-2-oxobutanoate + H2O [RHEA:24809]
Step 4 of 4: branched-chain-amino-acid transaminase (EC 2.6.1.42). Genes: FVP77_07975 (A0A5C8I2U6)
  L-leucine + 2-oxoglutarate = 4-methyl-2-oxopentanoate + L-glutamate [RHEA:18321]
  L-valine + 2-oxoglutarate = 3-methyl-2-oxobutanoate + L-glutamate [RHEA:24813]
  L-isoleucine + 2-oxoglutarate = (S)-3-methyl-2-oxopentanoate + L-glutamate [RHEA:24801]
